# Biosynthesis of unsaturated fatty acids - Talaromyces marneffei
KEGG pathway tmf01040
Organism: Talaromyces marneffei (Eukaryotes > Fungi > Ascomycetes > Eurotiomycetes)
The steps and any description are KEGG's general ones. This genome's genes are matched to them by orthology.
Class: Metabolism > Lipid metabolism

## Reactions
  (6Z,9Z,12Z,15Z,18Z,21Z)-3-Oxotetracosahexaenoyl-CoA => (4Z,7Z,10Z,13Z,16Z,19Z)-Docosahexaenoyl-CoA. (4Z,7Z,10Z,13Z,16Z,19Z)-Docosahexaenoyl-CoA + Acetyl-CoA <=> CoA + (6Z,9Z,12Z,15Z,18Z,21Z)-3-Oxotetracosahexaenoyl-CoA (R07937, EC 2.3.1.16, 2.3.1.176). Catalysed by acetyl-CoA acyltransferase 1: EYB26_005337, EYB26_005535, EYB26_008210; sterol carrier protein 2: EYB26_001210.
  (6Z,9Z,12Z,15Z,18Z)-3-Oxotetracosapentaenoyl-CoA => (4Z,7Z,10Z,13Z,16Z)-Docosapentaenoyl-CoA. (4Z,7Z,10Z,13Z,16Z)-Docosapentaenoyl-CoA + Acetyl-CoA <=> CoA + (6Z,9Z,12Z,15Z,18Z)-3-Oxotetracosapentaenoyl-CoA (R07953, EC 2.3.1.16, 2.3.1.176). Catalysed by acetyl-CoA acyltransferase 1: EYB26_005337, EYB26_005535, EYB26_008210; sterol carrier protein 2: EYB26_001210.
  Palmitoyl-CoA => 3-Oxostearoyl-CoA + CO2 + CoA. Malonyl-CoA + Palmitoyl-CoA <=> 3-Oxostearoyl-CoA + CoA + CO2 (R07758, EC 2.3.1.199). Catalysed by fatty acid elongase 3: EYB26_004131, EYB26_000036.
  3-Oxostearoyl-CoA + NADPH + H+ => NADP+ + 3-Hydroxyoctadecanoyl-CoA. 3-Oxostearoyl-CoA + NADPH + H+ <=> 3-Hydroxyoctadecanoyl-CoA + NADP+ (R07759, EC 1.1.1.330). Catalysed by 17beta-estradiol 17-dehydrogenase / very-long-chain 3-oxoacyl-CoA reductase: EYB26_003622.
  3-Hydroxyoctadecanoyl-CoA => (2E)-Octadecenoyl-CoA. 3-Hydroxyoctadecanoyl-CoA <=> (2E)-Octadecenoyl-CoA + H2O (R07760, EC 4.2.1.134). Catalysed by very-long-chain (3R)-3-hydroxyacyl-CoA dehydratase: EYB26_006881.
  NADPH + H+ + (2E)-Octadecenoyl-CoA => Stearoyl-CoA. (2E)-Octadecenoyl-CoA + NADPH + H+ <=> Stearoyl-CoA + NADP+ (R07761, EC 1.3.1.93). Catalysed by very-long-chain enoyl-CoA reductase: EYB26_005275.
  Stearoyl-CoA => Oleoyl-CoA. Stearoyl-CoA + 2 Ferrocytochrome b5 + Oxygen + 2 H+ <=> Oleoyl-CoA + 2 Ferricytochrome b5 + 2 H2O (R02222, EC 1.14.19.1). Catalysed by stearoyl-CoA desaturase (Delta-9 desaturase): EYB26_003667.
  Links Oleoyl-CoA and Linoleoyl-CoA. Oleoyl-CoA + 2 Ferrocytochrome b5 + Oxygen + 2 H+ <=> Linoleoyl-CoA + 2 Ferricytochrome b5 + 2 H2O (R11043, EC 1.14.19.6). Catalysed by omega-6 fatty acid desaturase / acyl-lipid omega-6 desaturase (Delta-12 desaturase): EYB26_005492.
  Palmitoyl-CoA => Palmitoleoyl-CoA. Palmitoyl-CoA + 2 Ferrocytochrome b5 + Oxygen + 2 H+ <=> Palmitoleoyl-CoA + 2 Ferricytochrome b5 + 2 H2O (R12173, EC 1.14.19.1). Catalysed by stearoyl-CoA desaturase (Delta-9 desaturase): EYB26_003667.

## Modules complete in this genome
  Fatty acid elongation in endoplasmic reticulum (M00415)
